A KEGG organism pathway
Organism: Aurantimicrobium minutum (Prokaryotes > Bacteria > Actinomycetota > Aurantimicrobium)
Derived from the reference map by orthology, which does not show that the pathway is active here.
Only part of this genome's gene assignments is listed here.

[Genes]
AUMI_115390: monomeric isocitrate dehydrogenase [K00031; EC 1.1.1.42]
AUMI_112990: acyl-CoA oxidase [K00232; EC 1.3.3.6]
AUMI_16630: long-chain acyl-CoA synthetase [K01897; EC 6.2.1.3]
AUMI_12900: NADH pyrophosphatase [K03426; EC 3.6.1.22]
AUMI_14050: superoxide dismutase [K04564; EC 1.15.1.1]

This pathway is Peroxisome - Aurantimicrobium minutum.
KEGG pathway amin04146
Class: Cellular Processes > Transport and catabolism
